One subsystem of Gut microbiome atlas model msp_1737, a genome-scale metabolic model of Bacteroides stercorirosoris (metagenomic species pangenome msp_1737): 3 reactions.
The model file names no subsystems; reactions are grouped by the subsystem or pathway that their identifiers have in BiGG, VMH, KEGG or MetaCyc, so a group may be only a fragment of its pathway.

1. dTDP-4-amino-4,6-dideoxy-D-glucose:2-oxoglutarate aminotransferase, EC 2.6.1.33
   2-Oxoglutarate + dTDP-4-amino-4,6-dideoxy-D-glucose → L-Glutamate + dTDP-4-oxo-6-deoxy-D-glucose  (cytosol)

2. rxn04285, EC 2.6.1.89
   2-Oxoglutarate + dTDP-3-amino-3,6-dideoxy-D-glucose → L-Glutamate + dTDP-3-oxo-6-deoxy-D-glucose  (cytosol)

3. rxn04288, EC 2.6.1.-
   2-Oxoglutarate + dTDP-3-amino-3,4,6-trideoxy-D-glucose → L-Glutamate + dTDP-3-oxo-4,6-dideoxy-D-glucose  (cytosol)

Subsystem: Polyketide sugar unit biosynthesis